Organism: Rhodovulum imhoffii. Proteins placed by automatic annotation (unreviewed entries).

Sub-pathway: L-threonine from L-aspartate
Step 1 of 5: aspartate kinase (EC 2.7.2.4). Genes: C8N32_11166 (A0A2T5BR22)
  L-aspartate + ATP = 4-phospho-L-aspartate + ADP [RHEA:23776]
Step 2 of 5: aspartate-semialdehyde dehydrogenase (EC 1.2.1.11). Genes: asd (C8N32_10743, A0A2T5BSF8)
  L-aspartate 4-semialdehyde + phosphate + NADP(+) = 4-phospho-L-aspartate + NADPH + H(+) [RHEA:24284]
Step 5 of 5: threonine synthase (EC 4.2.3.1). Genes: C8N32_11156 (A0A2T5BR11)
  O-phospho-L-homoserine + H2O = L-threonine + phosphate [RHEA:10840]

Not placed at a step:
Other members. Genes: C8N32_102244 (A0A2T5BVZ3)

Pathway: L-threonine biosynthesis (amino-acid biosynthesis) in Rhodovulum imhoffii.
